Citric Acid Cycle in Leptolyngbya ohadii IS1
Subsystem of EMBL GEMs Leptolyngbya ohadii IS1, a genome-scale metabolic model of Leptolyngbya ohadii IS1. It holds 6 reactions and 7 genes.
The model file names no subsystems; reactions are grouped by the subsystem or pathway that their identifiers have in BiGG, VMH, KEGG or MetaCyc, so a group may be only a fragment of its pathway.

- Fumarate + H2O ⇌ L-Malate in the cytosol. Fumarase (EC 4.2.1.2), encoded by WP_088892025.1.
- L-Malate + NAD+ ⇌ H+ + NADH + Oxaloacetate in the cytosol. Malate dehydrogenase (EC 1.1.1.37), encoded by WP_088889828.1.
- Acetyl-CoA + H2O + Oxaloacetate → Citrate + CoA + H+ in the cytosol. Citrate synthase (EC 2.3.3.3), encoded by WP_088890046.1.
- Citrate ⇌ Isocitrate in the cytosol. Aconitase (EC 4.2.1.3), encoded by WP_088890523.1.
- Isocitrate + NADP+ ⇌ 2-Oxoglutarate + CO2 + NADPH in the cytosol. Isocitrate dehydrogenase (NADP) (EC 1.1.1.42), encoded by WP_088894337.1.
- ATP + CoA + Succinate ⇌ ADP + Phosphate + Succinyl-CoA in the cytosol. Succinyl-CoA synthetase (ADP-forming) (EC 6.2.1.5), encoded by WP_088894385.1 and WP_088894386.1.

Genes: WP_088890523.1, WP_088890046.1, WP_088892025.1, WP_088894337.1, WP_088889828.1, WP_088894385.1, WP_088894386.1